UDP-alpha-D-glucuronate biosynthesis in Sphingosinicella soli

Class: Nucleotide-sugar biosynthesis. Proteins placed by automatic annotation (unreviewed entries).

Sub-pathway: UDP-alpha-D-glucuronate from UDP-alpha-D-glucose
Step 1 of 1: UDP-glucose 6-dehydrogenase (EC 1.1.1.22). Genes: GGQ98_001112 (A0A7W7B1W7)
  UDP-alpha-D-glucose + 2 NAD(+) + H2O = UDP-alpha-D-glucuronate + 2 NADH + 3 H(+) [RHEA:23596]
